Organism: Gossypium australe. Proteins placed by automatic annotation (unreviewed entries).

Sub-pathway: glutaryl-CoA from L-lysine
Step 6 of 6: dihydrolipoyllysine-residue succinyltransferase (EC 2.3.1.61). Genes: sucB (EPI10_009014, A0A5B6U4Y1), EPI10_017149 (A0A5B6VRL4), dlst (EPI10_011991, A0A5B6W9T3)
  N(6)-[(R)-dihydrolipoyl]-L-lysyl-[protein] + succinyl-CoA = N(6)-[(R)-S(8)-succinyldihydrolipoyl]-L-lysyl-[protein] + CoA [RHEA:15213]

Not placed at a step:
Other members. Genes: EPI10_011232 (A0A5B6W893)

Pathway: L-lysine degradation via saccharopine pathway (amino-acid degradation) in Gossypium australe.
